# Biotin metabolism - Stratiformator vulcanicus
KEGG pathway svp00780
Organism: Stratiformator vulcanicus (Prokaryotes > Bacteria > Planctomycetota > Stratiformator)
Projected from a reference pathway through KEGG orthologs, so not all of it need apply to this organism.
Only part of this genome's gene assignments is listed here.
Class: Metabolism > Metabolism of cofactors and vitamins

Biotin (vitamin H or vitamin B7) is the essential cofactor of biotin-dependent carboxylases, such as pyruvate carboxylase and acetyl-CoA carboxylase. Mammals cannot synthesize biotin, while in bacteria, fungi, and plants it is synthesized from pimelate thioester through different pathways. In E. coli and many organisms, pimelate thioester is derived from malonyl-ACP. The pathway starts with the methylation to malonyl-ACP methyl ester, followed by the fatty acid chain elongation cycle to form pimeloyl-ACP methyl ester, which is then demethylated to form pimeloyl-ACP. Pimeloyl-ACP is converted to biotin through the final four steps in the biotin bicyclic ring assembly, which are conserved among biotin-producing organisms. In B. subtilis, biotin is derived from pimeloyl-ACP formed by oxidative cleavage of long-chain acyl-ACPs. Some bacteria synthesize biotin from pimeloyl-CoA derived from pimelate. Biotin is covalently attached to biotin-dependent carboxylase by biotin protein ligase, also known as holocarboxylase synthase in mammals, to form an active holocarboxylase. After degradation of the biotinylated carboxylase into biocytin, it is further degraded by biotinidase to release free biotin, which is recycled in holocarboxylase synthesis. Biotin is catabolized by beta-oxidation of the valeric acid side chain or oxidation of sulfur in the heterocyclic ring.

Biotin biosynthesis, pimeloyl-ACP/CoA => biotin (module M00123, complete in this genome):
1) Pimeloyl-[acyl-carrier protein] => 8-Amino-7-oxononanoate. Pimeloyl-[acyl-carrier protein] + L-Alanine <=> 8-Amino-7-oxononanoate + Acyl-carrier protein + CO2 (R10124, EC 2.3.1.47). Catalysed by 8-amino-7-oxononanoate synthase: bioF (Pan189_23840).
2) New starting compound: Pimeloyl-CoA => 8-Amino-7-oxononanoate. Pimeloyl-CoA + L-Alanine <=> 8-Amino-7-oxononanoate + CoA + CO2 (R03210, EC 2.3.1.47). Catalysed by 8-amino-7-oxononanoate synthase: bioF.
3) 8-Amino-7-oxononanoate => 7,8-Diaminononanoate. S-Adenosyl-L-methionine + 8-Amino-7-oxononanoate <=> S-Adenosyl-4-methylthio-2-oxobutanoate + 7,8-Diaminononanoate (R03231, EC 2.6.1.62). Catalysed by adenosylmethionine---8-amino-7-oxononanoate aminotransferase: bioK (Pan189_37550).
4) 7,8-Diaminononanoate => Dethiobiotin. ATP + 7,8-Diaminononanoate + CO2 <=> ADP + Orthophosphate + Dethiobiotin (R03182, EC 6.3.3.3). Catalysed by dethiobiotin synthetase: bioD1 (Pan189_31020).
5) Dethiobiotin => Biotin. Dethiobiotin + Sulfur donor + 2 S-Adenosyl-L-methionine + 2 e- + 2 H+ <=> Biotin + 2 L-Methionine + 2 5'-Deoxyadenosine (R01078, EC 2.8.1.6). Catalysed by biotin synthase: bioB (Pan189_23730).

Pimeloyl-ACP biosynthesis, BioC-BioH pathway, malonyl-ACP => pimeloyl-ACP (module M00572, partly present):
1) Malonyl-[acyl-carrier protein] => Malonyl-[acp] methyl ester. Reaction R09543.
2) Malonyl-[acp] methyl ester => 3-Ketoglutaryl-[acp] methyl ester. Malonyl-[acp] methyl ester + Malonyl-[acyl-carrier protein] <=> 3-Ketoglutaryl-[acp] methyl ester + CO2 + Acyl-carrier protein (R10115, EC 2.3.1.179). Catalysed by 3-oxoacyl-[acyl-carrier-protein] synthase II: fabF_1 (Pan189_17430), fabF_2 (Pan189_18040), fabF_3 (Pan189_20100), fabF_4 (Pan189_22280), fabF_5 (Pan189_32690), fabF_6 (Pan189_32700).
3) 3-Ketoglutaryl-[acp] methyl ester => 3-Hydroxyglutaryl-[acp] methyl ester. 3-Ketoglutaryl-[acp] methyl ester + NADPH + H+ <=> 3-Hydroxyglutaryl-[acp] methyl ester + NADP+ (R10116, EC 1.1.1.100). Catalysed by 3-oxoacyl-[acyl-carrier protein] reductase: fabG_1 (Pan189_18070), fabG_3 (Pan189_38090).
4) 3-Hydroxyglutaryl-[acp] methyl ester => Enoylglutaryl-[acp] methyl ester. 3-Hydroxyglutaryl-[acp] methyl ester <=> Enoylglutaryl-[acp] methyl ester + H2O (R10117, EC 4.2.1.59). Catalysed by 3-hydroxyacyl-[acyl-carrier-protein] dehydratase: fabZ_1 (Pan189_18050), fabZ_2 (Pan189_18080), fabZ_3 (Pan189_21640), fabZ_4 (Pan189_36930).
5) Enoylglutaryl-[acp] methyl ester => Glutaryl-[acp] methyl ester. Enoylglutaryl-[acp] methyl ester + NADPH + H+ <=> Glutaryl-[acp] methyl ester + NADP+ (R10118, EC 1.3.1.10). Catalysed by enoyl-[acyl-carrier protein] reductase I: fabI_1 (Pan189_00250), fabI_2 (Pan189_22200).
6) Glutaryl-[acp] methyl ester => 3-Ketopimeloyl-[acp] methyl ester. Glutaryl-[acp] methyl ester + Malonyl-[acyl-carrier protein] <=> 3-Ketopimeloyl-[acp] methyl ester + CO2 + Acyl-carrier protein (R10119, EC 2.3.1.179). Catalysed by 3-oxoacyl-[acyl-carrier-protein] synthase II: fabF_1, fabF_2, fabF_3, fabF_4, fabF_5, fabF_6.
7) 3-Ketopimeloyl-[acp] methyl ester => 3-Hydroxypimeloyl-[acp] methyl ester. 3-Ketopimeloyl-[acp] methyl ester + NADPH + H+ <=> 3-Hydroxypimeloyl-[acp] methyl ester + NADP+ (R10120, EC 1.1.1.100). Catalysed by 3-oxoacyl-[acyl-carrier protein] reductase: fabG_1, fabG_3.
8) 3-Hydroxypimeloyl-[acp] methyl ester => Enoylpimeloyl-[acp] methyl ester. 3-Hydroxypimeloyl-[acp] methyl ester <=> Enoylpimeloyl-[acp] methyl ester + H2O (R10121, EC 4.2.1.59). Catalysed by 3-hydroxyacyl-[acyl-carrier-protein] dehydratase: fabZ_1, fabZ_2, fabZ_3, fabZ_4.
9) Enoylpimeloyl-[acp] methyl ester => Pimeloyl-[acyl-carrier protein] methyl ester. Enoylpimeloyl-[acp] methyl ester + NADPH + H+ <=> Pimeloyl-[acyl-carrier protein] methyl ester + NADP+ (R10122, EC 1.3.1.10). Catalysed by enoyl-[acyl-carrier protein] reductase I: fabI_1, fabI_2.
10) Pimeloyl-[acyl-carrier protein] methyl ester => Pimeloyl-[acyl-carrier protein]. Reaction R09725.

Further reactions:
- 8-Amino-7-(carboxyamino)nonanoate => Dethiobiotin. 8-Amino-7-(carboxyamino)nonanoate + ATP <=> Dethiobiotin + ADP + Orthophosphate (R12934, EC 6.3.3.3). Catalysed by dethiobiotin synthetase: bioD1.
- Biotin => Biotinyl-5'-AMP. ATP + Biotin <=> Diphosphate + Biotinyl-5'-AMP (R01074, EC 6.3.4.15). Catalysed by BirA family transcriptional regulator, biotin operon repressor / biotin---[acetyl-CoA-carboxylase] ligase: birA (Pan189_34070).
- Biotinyl-5'-AMP => Holo-[carboxylase]. Biotinyl-5'-AMP + Apo-[carboxylase] <=> AMP + Holo-[carboxylase] (R05145, EC 6.3.4.15). Catalysed by BirA family transcriptional regulator, biotin operon repressor / biotin---[acetyl-CoA-carboxylase] ligase: birA.

Modules complete in this genome:
- Biotin biosynthesis, pimeloyl-ACP/CoA => biotin (M00123)
